Carbohydrate-active enzymes of one genome, by CAZy family (locus or protein name [GenBank protein]).
Glycoside Hydrolases (GH) in 55 proteins; GlycosylTransferases (GT) in 75 proteins; Polysaccharide Lyases (PL) in 1 proteins; Carbohydrate Esterases (CE) in 5 proteins; Carbohydrate-Binding Modules (CBM) in 9 proteins

GH1
  CDO31_14950 [ASP52727.1]
GH2
  CDO31_31320 [ASP55792.1]
  CDO31_09480 [ASP53575.1]
GH3
  CDO31_06490 [ASP51255.1]
GH4
  CDO31_31255 [ASP55781.1]
  CDO31_29885 [ASP55536.1]
GH13
  CDO31_01740 [ASP50418.1]
  CDO31_30865 [ASP55710.1]
  CDO31_12430 [ASP52287.1]
  CDO31_31850 [ASP55883.1]
GH16
  CDO31_25760 [ASP54727.1]
  CDO31_28645 [ASP55335.1]
  CDO31_28515 [ASP55312.1]
GH19
  CDO31_07110 [ASP51358.1]
  CDO31_01210 [ASP50320.1]
  CDO31_29405 [ASP55459.1]
  CDO31_10175 [ASP51882.1]
GH20
  CDO31_27355 [ASP55102.1]
GH23
  CDO31_11300 [ASP52087.1]
  CDO31_11325 [ASP52092.1]
  CDO31_06695 [ASP53535.1]
  CDO31_03675 [ASP50756.1]
GH25
  CDO31_02665 [ASP53486.1]
  CDO31_34860 [ASP56390.1]
  CDO31_11345 [ASP52096.1]
GH26
  CDO31_33525 [ASP56191.1]
GH33
  CDO31_32085 [ASP56521.1]
GH42
  CDO31_28700 [ASP56474.1]
GH43+CBM91
  CDO31_09435 [ASP53574.1]
GH51
  CDO31_28470 [ASP55303.1]
GH63
  CDO31_28710 [ASP55347.1]
GH102
  CDO31_17035 [ASP53100.1]
GH103
  CDO31_11350 [ASP52097.1]
  CDO31_14515 [ASP52655.1]
  CDO31_18215 [ASP53306.1]
  CDO31_16850 [ASP53066.1]
  CDO31_23770 [ASP54425.1]
GH127
  CDO31_31160 [ASP55763.1]
GH144
  CDO31_11795 [ASP52182.1]
GH148
  CDO31_30095 [ASP55572.1]
GH154
  CDO31_33850 [ASP56245.1]
GH172
  CDO31_32440 [ASP55995.1]
GH176
  CDO31_31935 [ASP55899.1]
GHnc
  CDO31_09955 [ASP51849.1]
  CDO31_36220 [ASP56727.1]
  CDO31_11960 [ASP52207.1]
  CDO31_09105 [ASP51698.1]
  CDO31_01635 [ASP50397.1]
GT1
  CDO31_27050 [ASP55049.1]
  CDO31_27060 [ASP56456.1]
GT2
  CDO31_30675 [ASP55675.1]
  CDO31_03580 [ASP50739.1]
  CDO31_27670 [ASP55157.1]
  CDO31_34440 [ASP56334.1]
  CDO31_28665 [ASP55339.1]
  CDO31_28655 [ASP55337.1]
  CDO31_34145 [ASP56289.1]
  CDO31_28600 [ASP55327.1]
  CDO31_01710 [ASP50412.1]
  CDO31_28610 [ASP55329.1]
  CDO31_27510 [ASP55128.1]
  CDO31_09965 [ASP51851.1]
  CDO31_19475 (NodC) [ASP53782.1]
  CDO31_33230 [ASP56140.1]
  CDO31_30100 [ASP55573.1]
  CDO31_27505 [ASP55127.1]
  CDO31_33515 [ASP56190.1]
  CDO31_28660 [ASP55338.1]
  CDO31_06740 [ASP51299.1]
  CDO31_34115 [ASP56284.1]
GT2+GT4
  CDO31_27705 [ASP55164.1]
GT4
  CDO31_04930 [ASP50974.1]
  CDO31_21345 [ASP54045.1]
  CDO31_26985 [ASP56454.1]
  CDO31_30115 [ASP55576.1]
  CDO31_06745 [ASP51300.1]
  CDO31_21350 (GlF) [ASP54046.1]
  CDO31_27645 [ASP55152.1]
  CDO31_30110 [ASP55575.1]
  CDO31_26945 [ASP55032.1]
  CDO31_04915 [ASP50971.1]
  CDO31_28345 [ASP55279.1]
  CDO31_31940 [ASP55900.1]
  CDO31_32485 [ASP56004.1]
  CDO31_06750 [ASP51301.1]
  CDO31_35180 [ASP56447.1]
  CDO31_27695 [ASP55162.1]
  CDO31_27660 [ASP55155.1]
  CDO31_34120 [ASP56285.1]
  CDO31_27055 [ASP55050.1]
  CDO31_06755 [ASP51302.1]
  CDO31_26995 [ASP55039.1]
  CDO31_26900 [ASP56448.1]
GT4+GH1
  CDO31_21340 [ASP54044.1]
GT4+GT2
  CDO31_34175 [ASP56294.1]
GT5
  CDO31_14710 [ASP52685.1]
  CDO31_30520 [ASP55649.1]
GT8
  CDO31_14200 [ASP52597.1]
GT19
  CDO31_06395 [ASP51239.1]
GT20
  CDO31_21810 (OtsA) [ASP54120.1]
GT28
  CDO31_11240 (MurG) [ASP52076.1]
GT30
  CDO31_02350 [ASP50523.1]
GT35
  CDO31_14695 [ASP53662.1]
GT38
  CDO31_34395 (fragment) [ASP56326.1]
  CDO31_29420 [ASP55462.1]
GT51
  CDO31_17915 [ASP53256.1]
  CDO31_16610 [ASP53022.1]
  CDO31_03415 [ASP50708.1]
  CDO31_24220 [ASP54491.1]
  CDO31_05450 [ASP51068.1]
  CDO31_27230 (PbpC) [ASP55078.1]
GT73
  CDO31_34025 [ASP56269.1]
GT83
  CDO31_34035 [ASP56271.1]
  CDO31_03575 [ASP50738.1]
GT84+GH189+GH94
  CDO31_16690 [ASP53035.1]
GT107
  CDO31_34430 [ASP56333.1]
GT119
  CDO31_11245 (FtsW) [ASP52077.1]
GTnc
  CDO31_32480 [ASP56003.1]
  CDO31_34165 [ASP56293.1]
  CDO31_02510 [ASP50553.1]
  CDO31_34005 [ASP56266.1]
PL1
  CDO31_26930 (fragment) [ASP56451.1]
CE4
  CDO31_27145 [ASP55066.1]
  CDO31_29110 [ASP55413.1]
  CDO31_19470 (NodB) [ASP53781.1]
CE9
  CDO31_18025 (NagA) [ASP53274.1]
CE11
  CDO31_11195 [ASP52067.1]
CBM48+GH13
  CDO31_29800 (GlgX) [ASP55522.1]
  CDO31_14720 (GlgX) [ASP52687.1]
  CDO31_14700 [ASP52683.1]
  CDO31_29805 (TreZ) [ASP55523.1]
CBM50
  CDO31_17225 [ASP53135.1]
  CDO31_14485 [ASP52649.1]
  CDO31_04010 [ASP50815.1]
CBM50+CBM50
  CDO31_06545 [ASP51265.1]

The entry described above is Sinorhizobium meliloti USDA1157.